Corynebacterium pseudotuberculosis OVIOS02

Carbohydrate-active enzymes of this genome, by CAZy family (locus or protein name [GenBank protein]).
Taxonomy ID: 1719
Lineage: cellular organisms; Bacteria; Bacillati; Actinomycetota; Actinomycetes; Mycobacteriales; Corynebacteriaceae; Corynebacterium
Glycoside Hydrolases (GH) in 18 proteins; GlycosylTransferases (GT) in 27 proteins; Carbohydrate Esterases (CE) in 5 proteins; Carbohydrate-Binding Modules (CBM) in 3 proteins

GH3 (1): CpOVIOS02_0712 (NagA) [QDL46921.1]
GH13 (2): CpOVIOS02_1852 (GlgE) [QDL47996.1]; CpOVIOS02_0054 (MalL) [QDL46295.1]
GH15 (1): CpOVIOS02_2148 [QDL48279.1]
GH18 (1): CpOVIOS02_0754 [QDL46960.1]
GH25 (1): CpOVIOS02_0074 [QDL46315.1]
GH32 (1): CpOVIOS02_1927 (ScrB) [QDL48069.1]
GH33 (1): neuraminidase (NanH) [QDL46634.1]
GH76 (1): CpOVIOS02_0789 [QDL46992.1]
GH77 (1): CpOVIOS02_1138 (MalQ) [QDL47315.1]
GH183 (1): CpOVIOS02_0211 [QDL46443.1]
GHnc (4): CpOVIOS02_2037 (RpfB) [QDL48175.1]; CpOVIOS02_2003 (LpqU) [QDL48143.1]; CpOVIOS02_2127 (RpfA) [QDL48262.1]; CpOVIOS02_2106 [QDL48242.1]
GT2 (4): CpOVIOS02_1678 (Ppm1) [QDL47832.1]; CpOVIOS02_0529 (WbbL) [QDL46745.1]; CpOVIOS02_0121 (Glft1) [QDL46362.1]; CpOVIOS02_0684 (Glft2) [QDL46894.1]
GT4 (6): CpOVIOS02_0319 (fragment) [QDL46548.1]; CpOVIOS02_1925 (GlgA) [QDL48067.1]; CpOVIOS02_1507 (PimA) [QDL47662.1]; CpOVIOS02_0706 [QDL46915.1]; CpOVIOS02_1263 (PimB) [QDL47429.1]; CpOVIOS02_0277 (MshA) [QDL46506.1]
GT20 (1): CpOVIOS02_0901 (OtsA) [QDL47101.1]
GT28 (1): CpOVIOS02_1287 (MurG) [QDL47453.1]
GT35 (1): CpOVIOS02_1336 (GlgP) [QDL47502.1]
GT39 (1): CpOVIOS02_2045 [QDL48183.1]
GT51 (2): CpOVIOS02_2157 (Pbp1A) [QDL48288.1]; CpOVIOS02_0219 (Pbpb1) [QDL46449.1]
GT53 (1): CpOVIOS02_0112 (EmbC) [QDL46353.1]
GT81 (1): CpOVIOS02_1931 [QDL48073.1]
GT85 (1): CpOVIOS02_0113 (AftA) [QDL46354.1]
GT87 (3): CpOVIOS02_0638 [QDL46849.1]; CpOVIOS02_0690 [QDL46900.1]; CpOVIOS02_0834 [QDL47035.1]
GT89 (1): CpOVIOS02_0688 [QDL46898.1]
GT119 (2): CpOVIOS02_1286 (Ftsw1) [QDL47452.1]; CpOVIOS02_0041 (FtsW) [QDL46283.1]
GTnc (2): CpOVIOS02_0185 [QDL46417.1]; CpOVIOS02_1492 [QDL47652.1]
CE1 (2): CpOVIOS02_0691 (CmtC) [QDL46901.1]; CpOVIOS02_0689 (CmtB) [QDL46899.1]
CE9 (1): CpOVIOS02_2182 (Naga1) [QDL48313.1]
CE14 (2): CpOVIOS02_1990 (McA) [QDL48131.1]; CpOVIOS02_1944 (MshB) [QDL48086.1]
CBM48+GH13 (3): CpOVIOS02_1853 (GlgB) [QDL47997.1]; CpOVIOS02_2013 (PulA) [QDL48152.1]; CpOVIOS02_1315 (Glgx2) [QDL47481.1]